Organism: Castanea mollissima
Source: PlantRegMap (part 4 of 5)

Genes with the motif in their promoter, continued:
maker-scaffold01494-augustus-gene-0.32, maker-scaffold01496-augustus-gene-0.31, maker-scaffold01524-augustus-gene-0.26, maker-scaffold01534-augustus-gene-0.16, maker-scaffold01542-augustus-gene-0.45, maker-scaffold01543-snap-gene-0.26, maker-scaffold01553-augustus-gene-0.29, maker-scaffold01554-snap-gene-0.88, maker-scaffold01575-snap-gene-0.25, maker-scaffold01576-snap-gene-0.33, maker-scaffold01577-augustus-gene-0.36, maker-scaffold01578-augustus-gene-0.20, maker-scaffold01585-snap-gene-0.29, maker-scaffold01590-snap-gene-0.46, maker-scaffold01609-augustus-gene-0.37, maker-scaffold01612-snap-gene-0.21, maker-scaffold01614-snap-gene-0.30, maker-scaffold01620-augustus-gene-0.24, maker-scaffold01627-snap-gene-0.42, maker-scaffold01633-augustus-gene-0.20, maker-scaffold01633-snap-gene-0.22, maker-scaffold01638-snap-gene-0.35, maker-scaffold01645-snap-gene-0.37, maker-scaffold01647-snap-gene-0.21, maker-scaffold01650-augustus-gene-0.26,
maker-scaffold01651-snap-gene-0.37, maker-scaffold01653-augustus-gene-0.32, maker-scaffold01667-snap-gene-0.36, maker-scaffold01684-snap-gene-0.33, maker-scaffold01684-snap-gene-0.34, maker-scaffold01702-augustus-gene-0.39, maker-scaffold01706-snap-gene-0.40, maker-scaffold01718-snap-gene-0.38, maker-scaffold01721-snap-gene-0.25, maker-scaffold01728-snap-gene-0.29, maker-scaffold01731-snap-gene-0.29, maker-scaffold01745-snap-gene-0.26, maker-scaffold01756-augustus-gene-0.23, maker-scaffold01758-snap-gene-0.32, maker-scaffold01758-snap-gene-0.33, maker-scaffold01768-snap-gene-0.37, maker-scaffold01780-snap-gene-0.19, maker-scaffold01782-snap-gene-0.29, maker-scaffold01802-augustus-gene-0.21, maker-scaffold01809-augustus-gene-0.16, maker-scaffold01812-snap-gene-0.40, maker-scaffold01828-augustus-gene-0.22, maker-scaffold01847-snap-gene-0.24, maker-scaffold01849-augustus-gene-0.30, maker-scaffold01856-augustus-gene-0.26,
maker-scaffold01859-augustus-gene-0.27, maker-scaffold01863-augustus-gene-0.20, maker-scaffold01877-snap-gene-0.19, maker-scaffold01881-snap-gene-0.31, maker-scaffold01885-snap-gene-0.37, maker-scaffold01890-augustus-gene-0.37, maker-scaffold01898-augustus-gene-0.31, maker-scaffold01905-augustus-gene-0.23, maker-scaffold01918-snap-gene-0.30, maker-scaffold01937-snap-gene-0.30, maker-scaffold01946-snap-gene-0.42, maker-scaffold01946-snap-gene-0.43, maker-scaffold01963-snap-gene-0.31, maker-scaffold01973-snap-gene-0.26, maker-scaffold01975-snap-gene-0.36, maker-scaffold01978-snap-gene-0.27, maker-scaffold01979-snap-gene-0.17, maker-scaffold01984-snap-gene-0.31, maker-scaffold01989-augustus-gene-0.22, maker-scaffold01990-augustus-gene-0.20, maker-scaffold01991-augustus-gene-0.15, maker-scaffold02000-augustus-gene-0.33, maker-scaffold02005-snap-gene-0.27, maker-scaffold02010-snap-gene-0.18, maker-scaffold02014-augustus-gene-0.29,
maker-scaffold02022-snap-gene-0.22, maker-scaffold02027-snap-gene-0.42, maker-scaffold02029-augustus-gene-0.26, maker-scaffold02029-augustus-gene-0.27, maker-scaffold02040-augustus-gene-0.14, maker-scaffold02041-augustus-gene-0.35, maker-scaffold02041-snap-gene-0.40, maker-scaffold02055-snap-gene-0.23, maker-scaffold02065-snap-gene-0.32, maker-scaffold02067-snap-gene-0.28, maker-scaffold02102-snap-gene-0.28, maker-scaffold02112-snap-gene-0.22, maker-scaffold02123-augustus-gene-0.28, maker-scaffold02134-snap-gene-0.23, maker-scaffold02137-augustus-gene-0.19, maker-scaffold02138-snap-gene-0.34, maker-scaffold02141-augustus-gene-0.25, maker-scaffold02145-snap-gene-0.28, maker-scaffold02149-snap-gene-0.34, maker-scaffold02154-augustus-gene-0.21, maker-scaffold02180-augustus-gene-0.16, maker-scaffold02196-augustus-gene-0.25, maker-scaffold02203-augustus-gene-0.24, maker-scaffold02204-augustus-gene-0.32, maker-scaffold02204-augustus-gene-0.33,
maker-scaffold02221-augustus-gene-0.24, maker-scaffold02222-augustus-gene-0.14, maker-scaffold02228-snap-gene-0.38, maker-scaffold02235-augustus-gene-0.18, maker-scaffold02240-augustus-gene-0.25, maker-scaffold02250-snap-gene-0.24, maker-scaffold02264-snap-gene-0.27, maker-scaffold02264-snap-gene-0.29, maker-scaffold02289-augustus-gene-0.26, maker-scaffold02292-augustus-gene-0.18, maker-scaffold02303-augustus-gene-0.25, maker-scaffold02305-snap-gene-0.41, maker-scaffold02306-snap-gene-0.25, maker-scaffold02316-augustus-gene-0.30, maker-scaffold02319-snap-gene-0.32, maker-scaffold02335-snap-gene-0.34, maker-scaffold02350-augustus-gene-0.22, maker-scaffold02351-snap-gene-0.23, maker-scaffold02367-augustus-gene-0.20, maker-scaffold02372-snap-gene-0.43, maker-scaffold02377-snap-gene-0.22, maker-scaffold02380-augustus-gene-0.30, maker-scaffold02390-augustus-gene-0.15, maker-scaffold02393-snap-gene-0.28, maker-scaffold02402-snap-gene-0.20,
maker-scaffold02405-snap-gene-0.22, maker-scaffold02424-snap-gene-0.19, maker-scaffold02428-augustus-gene-0.21, maker-scaffold02436-augustus-gene-0.21, maker-scaffold02441-snap-gene-0.17, maker-scaffold02443-augustus-gene-0.21, maker-scaffold02448-snap-gene-0.25, maker-scaffold02452-augustus-gene-0.14, maker-scaffold02463-augustus-gene-0.31, maker-scaffold02481-snap-gene-0.20, maker-scaffold02506-snap-gene-0.19, maker-scaffold02516-snap-gene-0.21, maker-scaffold02517-augustus-gene-0.17, maker-scaffold02520-snap-gene-0.25, maker-scaffold02524-snap-gene-0.28, maker-scaffold02526-augustus-gene-0.20, maker-scaffold02528-snap-gene-0.33, maker-scaffold02540-snap-gene-0.25, maker-scaffold02543-snap-gene-0.32, maker-scaffold02544-augustus-gene-0.20, maker-scaffold02544-snap-gene-0.22, maker-scaffold02552-augustus-gene-0.14, maker-scaffold02559-augustus-gene-0.27, maker-scaffold02562-augustus-gene-0.23, maker-scaffold02568-augustus-gene-0.33,
maker-scaffold02571-augustus-gene-0.23, maker-scaffold02608-snap-gene-0.38, maker-scaffold02615-augustus-gene-0.26, maker-scaffold02615-snap-gene-0.33, maker-scaffold02616-augustus-gene-0.23, maker-scaffold02626-augustus-gene-0.19, maker-scaffold02628-snap-gene-0.29, maker-scaffold02637-snap-gene-0.11, maker-scaffold02644-snap-gene-0.40, maker-scaffold02655-snap-gene-0.28, maker-scaffold02663-snap-gene-0.23, maker-scaffold02689-augustus-gene-0.27, maker-scaffold02698-augustus-gene-0.21, maker-scaffold02701-snap-gene-0.25, maker-scaffold02707-augustus-gene-0.21, maker-scaffold02715-snap-gene-0.23, maker-scaffold02716-snap-gene-0.31, maker-scaffold02718-augustus-gene-0.12, maker-scaffold02737-snap-gene-0.27, maker-scaffold02740-augustus-gene-0.17, maker-scaffold02749-augustus-gene-0.18, maker-scaffold02753-augustus-gene-0.25, maker-scaffold02762-augustus-gene-0.21, maker-scaffold02769-augustus-gene-0.21, maker-scaffold02770-augustus-gene-0.19,
maker-scaffold02770-snap-gene-0.21, maker-scaffold02778-augustus-gene-0.16, maker-scaffold02804-snap-gene-0.22, maker-scaffold02813-augustus-gene-0.15, maker-scaffold02830-augustus-gene-0.23, maker-scaffold02833-augustus-gene-0.27, maker-scaffold02834-augustus-gene-0.18, maker-scaffold02834-augustus-gene-0.20, maker-scaffold02841-snap-gene-0.29, maker-scaffold02842-augustus-gene-0.17, maker-scaffold02851-augustus-gene-0.23, maker-scaffold02856-augustus-gene-0.15, maker-scaffold02880-augustus-gene-0.24, maker-scaffold02895-augustus-gene-0.26, maker-scaffold02895-snap-gene-0.32, maker-scaffold02896-snap-gene-0.30, maker-scaffold02899-augustus-gene-0.14, maker-scaffold02914-augustus-gene-0.14, maker-scaffold02940-augustus-gene-0.17, maker-scaffold02950-augustus-gene-0.25, maker-scaffold02966-augustus-gene-0.11, maker-scaffold02981-snap-gene-0.26, maker-scaffold02983-snap-gene-0.20, maker-scaffold03012-snap-gene-0.26, maker-scaffold03013-snap-gene-0.23,
maker-scaffold03024-snap-gene-0.22, maker-scaffold03031-snap-gene-0.22, maker-scaffold03038-augustus-gene-0.18, maker-scaffold03041-augustus-gene-0.30, maker-scaffold03052-snap-gene-0.25, maker-scaffold03056-snap-gene-0.18, maker-scaffold03064-augustus-gene-0.22, maker-scaffold03087-augustus-gene-0.16, maker-scaffold03101-snap-gene-0.27, maker-scaffold03113-augustus-gene-0.13, maker-scaffold03113-snap-gene-0.23, maker-scaffold03136-snap-gene-0.30, maker-scaffold03159-snap-gene-0.20, maker-scaffold03162-augustus-gene-0.21, maker-scaffold03168-augustus-gene-0.21, maker-scaffold03181-snap-gene-0.24, maker-scaffold03190-augustus-gene-0.16, maker-scaffold03223-snap-gene-0.19, maker-scaffold03234-snap-gene-0.15, maker-scaffold03235-snap-gene-0.29, maker-scaffold03240-snap-gene-0.23, maker-scaffold03259-augustus-gene-0.38, maker-scaffold03260-snap-gene-0.24, maker-scaffold03265-snap-gene-0.28, maker-scaffold03267-snap-gene-0.18,
maker-scaffold03277-augustus-gene-0.21, maker-scaffold03289-augustus-gene-0.31, maker-scaffold03309-snap-gene-0.30, maker-scaffold03337-augustus-gene-0.14, maker-scaffold03354-snap-gene-0.28, maker-scaffold03370-snap-gene-0.28, maker-scaffold03374-snap-gene-0.22, maker-scaffold03380-augustus-gene-0.13, maker-scaffold03380-augustus-gene-0.16, maker-scaffold03390-snap-gene-0.29, maker-scaffold03392-augustus-gene-0.8, maker-scaffold03430-snap-gene-0.36, maker-scaffold03438-augustus-gene-0.10, maker-scaffold03443-augustus-gene-0.17, maker-scaffold03452-augustus-gene-0.10, maker-scaffold03462-augustus-gene-0.15, maker-scaffold03465-augustus-gene-0.15, maker-scaffold03469-snap-gene-0.16, maker-scaffold03482-augustus-gene-0.13, maker-scaffold03488-snap-gene-0.25, maker-scaffold03490-snap-gene-0.25, maker-scaffold03494-augustus-gene-0.15, maker-scaffold03500-augustus-gene-0.23, maker-scaffold03506-augustus-gene-0.17, maker-scaffold03527-snap-gene-0.23,
maker-scaffold03529-augustus-gene-0.15, maker-scaffold03536-augustus-gene-0.17, maker-scaffold03546-snap-gene-0.26, maker-scaffold03548-snap-gene-0.18, maker-scaffold03551-augustus-gene-0.11, maker-scaffold03561-snap-gene-0.20, maker-scaffold03564-augustus-gene-0.15, maker-scaffold03574-augustus-gene-0.14, maker-scaffold03581-augustus-gene-0.16, maker-scaffold03609-snap-gene-0.18, maker-scaffold03624-augustus-gene-0.16, maker-scaffold03659-augustus-gene-0.18, maker-scaffold03666-augustus-gene-0.15, maker-scaffold03701-snap-gene-0.13, maker-scaffold03703-augustus-gene-0.17, maker-scaffold03719-snap-gene-0.19, maker-scaffold03724-augustus-gene-0.22, maker-scaffold03746-snap-gene-0.17, maker-scaffold03775-augustus-gene-0.15, maker-scaffold03788-snap-gene-0.26, maker-scaffold03805-augustus-gene-0.19, maker-scaffold03809-augustus-gene-0.15, maker-scaffold03830-augustus-gene-0.16, maker-scaffold03843-augustus-gene-0.17, maker-scaffold03861-snap-gene-0.19,
maker-scaffold03868-snap-gene-0.15, maker-scaffold03873-augustus-gene-0.22, maker-scaffold03881-snap-gene-0.23, maker-scaffold03892-snap-gene-0.25, maker-scaffold03904-snap-gene-0.22, maker-scaffold03904-snap-gene-0.23, maker-scaffold03913-snap-gene-0.24, maker-scaffold03935-snap-gene-0.20, maker-scaffold03941-snap-gene-0.30, maker-scaffold03977-augustus-gene-0.8, maker-scaffold03986-snap-gene-0.12, maker-scaffold03988-snap-gene-0.27, maker-scaffold03992-snap-gene-0.6, maker-scaffold04010-augustus-gene-0.13, maker-scaffold04044-snap-gene-0.23, maker-scaffold04049-snap-gene-0.25, maker-scaffold04058-augustus-gene-0.21, maker-scaffold04059-snap-gene-0.17, maker-scaffold04070-augustus-gene-0.9, maker-scaffold04072-augustus-gene-0.16, maker-scaffold04079-snap-gene-0.21, maker-scaffold04093-augustus-gene-0.21, maker-scaffold04094-augustus-gene-0.12, maker-scaffold04097-augustus-gene-0.20, maker-scaffold04113-augustus-gene-0.9,
maker-scaffold04116-snap-gene-0.28, maker-scaffold04126-snap-gene-0.22, maker-scaffold04127-augustus-gene-0.9, maker-scaffold04134-snap-gene-0.15, maker-scaffold04135-augustus-gene-0.9, maker-scaffold04167-snap-gene-0.22, maker-scaffold04176-snap-gene-0.23, maker-scaffold04177-augustus-gene-0.24, maker-scaffold04181-snap-gene-0.27, maker-scaffold04196-augustus-gene-0.12, maker-scaffold04201-snap-gene-0.12, maker-scaffold04208-augustus-gene-0.16, maker-scaffold04213-snap-gene-0.19, maker-scaffold04215-snap-gene-0.18, maker-scaffold04222-augustus-gene-0.12, maker-scaffold04236-snap-gene-0.18, maker-scaffold04237-snap-gene-0.16, maker-scaffold04241-snap-gene-0.21, maker-scaffold04243-augustus-gene-0.14, maker-scaffold04250-snap-gene-0.27, maker-scaffold04252-augustus-gene-0.10, maker-scaffold04266-augustus-gene-0.11, maker-scaffold04308-augustus-gene-0.16, maker-scaffold04313-snap-gene-0.25, maker-scaffold04325-augustus-gene-0.6,
maker-scaffold04328-augustus-gene-0.20, maker-scaffold04333-augustus-gene-0.14, maker-scaffold04336-snap-gene-0.25, maker-scaffold04391-augustus-gene-0.12, maker-scaffold04397-augustus-gene-0.17, maker-scaffold04397-augustus-gene-0.20, maker-scaffold04404-snap-gene-0.16, maker-scaffold04414-snap-gene-0.26, maker-scaffold04414-snap-gene-0.27, maker-scaffold04415-augustus-gene-0.13, maker-scaffold04422-snap-gene-0.36, maker-scaffold04425-snap-gene-0.19, maker-scaffold04429-augustus-gene-0.12, maker-scaffold04434-augustus-gene-0.22, maker-scaffold04434-snap-gene-0.25, maker-scaffold04448-augustus-gene-0.11, maker-scaffold04481-snap-gene-0.18, maker-scaffold04483-snap-gene-0.14, maker-scaffold04502-snap-gene-0.30, maker-scaffold04519-snap-gene-0.18, maker-scaffold04531-augustus-gene-0.23, maker-scaffold04535-augustus-gene-0.16, maker-scaffold04535-snap-gene-0.22, maker-scaffold04555-augustus-gene-0.11, maker-scaffold04595-augustus-gene-0.20,
maker-scaffold04595-snap-gene-0.22, maker-scaffold04611-snap-gene-0.17, maker-scaffold04613-augustus-gene-0.16, maker-scaffold04662-augustus-gene-0.23, maker-scaffold04668-augustus-gene-0.19, maker-scaffold04668-snap-gene-0.22, maker-scaffold04670-augustus-gene-0.16, maker-scaffold04674-snap-gene-0.16, maker-scaffold04676-augustus-gene-0.13, maker-scaffold04680-snap-gene-0.23, maker-scaffold04695-augustus-gene-0.15, maker-scaffold04739-augustus-gene-0.9, maker-scaffold04769-augustus-gene-0.18, maker-scaffold04774-augustus-gene-0.9, maker-scaffold04782-augustus-gene-0.18, maker-scaffold04798-augustus-gene-0.12, maker-scaffold04811-augustus-gene-0.8, maker-scaffold04826-augustus-gene-0.13, maker-scaffold04831-augustus-gene-0.24, maker-scaffold04837-snap-gene-0.24, maker-scaffold04841-augustus-gene-0.17, maker-scaffold04851-augustus-gene-0.19, maker-scaffold04860-snap-gene-0.6, maker-scaffold04874-augustus-gene-0.8, maker-scaffold04885-augustus-gene-0.16,
maker-scaffold04895-snap-gene-0.21, maker-scaffold04911-snap-gene-0.16, maker-scaffold04930-augustus-gene-0.18, maker-scaffold04957-augustus-gene-0.18, maker-scaffold04960-augustus-gene-0.22, maker-scaffold04980-augustus-gene-0.6, maker-scaffold05001-augustus-gene-0.10, maker-scaffold05002-augustus-gene-0.14, maker-scaffold05006-augustus-gene-0.18, maker-scaffold05018-augustus-gene-0.21, maker-scaffold05039-augustus-gene-0.16, maker-scaffold05064-augustus-gene-0.15, maker-scaffold05071-augustus-gene-0.17, maker-scaffold05091-snap-gene-0.18, maker-scaffold05096-snap-gene-0.12, maker-scaffold05103-snap-gene-0.17, maker-scaffold05118-augustus-gene-0.10, maker-scaffold05154-augustus-gene-0.6, maker-scaffold05168-augustus-gene-0.16, maker-scaffold05179-augustus-gene-0.18, maker-scaffold05187-snap-gene-0.24, maker-scaffold05193-snap-gene-0.25, maker-scaffold05209-augustus-gene-0.13, maker-scaffold05219-snap-gene-0.17, maker-scaffold05264-snap-gene-0.17,
maker-scaffold05270-snap-gene-0.16, maker-scaffold05271-snap-gene-0.17, maker-scaffold05282-snap-gene-0.24, maker-scaffold05289-augustus-gene-0.22, maker-scaffold05297-augustus-gene-0.9, maker-scaffold05309-augustus-gene-0.16, maker-scaffold05309-snap-gene-0.19, maker-scaffold05311-augustus-gene-0.9, maker-scaffold05314-augustus-gene-0.17, maker-scaffold05361-augustus-gene-0.16, maker-scaffold05373-augustus-gene-0.13, maker-scaffold05409-augustus-gene-0.15, maker-scaffold05416-snap-gene-0.19, maker-scaffold05424-augustus-gene-0.11, maker-scaffold05441-augustus-gene-0.10, maker-scaffold05473-augustus-gene-0.12, maker-scaffold05473-snap-gene-0.16, maker-scaffold05476-augustus-gene-0.24, maker-scaffold05485-snap-gene-0.21, maker-scaffold05587-snap-gene-0.15, maker-scaffold05615-snap-gene-0.14, maker-scaffold05619-snap-gene-0.15, maker-scaffold05620-snap-gene-0.23, maker-scaffold05628-snap-gene-0.17, maker-scaffold05662-snap-gene-0.18,
maker-scaffold05677-augustus-gene-0.36, maker-scaffold05730-snap-gene-0.20, maker-scaffold05746-augustus-gene-0.9, maker-scaffold05754-snap-gene-0.15, maker-scaffold05796-snap-gene-0.17, maker-scaffold05799-augustus-gene-0.22, maker-scaffold05820-snap-gene-0.13, maker-scaffold05820-snap-gene-0.14, maker-scaffold05820-snap-gene-0.15, maker-scaffold05853-augustus-gene-0.10, maker-scaffold05856-augustus-gene-0.13, maker-scaffold05857-augustus-gene-0.13, maker-scaffold05857-snap-gene-0.14, maker-scaffold05862-augustus-gene-0.9, maker-scaffold05864-augustus-gene-0.20, maker-scaffold05881-augustus-gene-0.8, maker-scaffold05904-augustus-gene-0.20, maker-scaffold05918-snap-gene-0.15, maker-scaffold05939-snap-gene-0.19, maker-scaffold05940-snap-gene-0.8, maker-scaffold05965-augustus-gene-0.12, maker-scaffold05997-snap-gene-0.15, maker-scaffold06000-snap-gene-0.20, maker-scaffold06008-snap-gene-0.20, maker-scaffold06011-snap-gene-0.14,
maker-scaffold06012-augustus-gene-0.14, maker-scaffold06041-augustus-gene-0.4, maker-scaffold06097-augustus-gene-0.5, maker-scaffold06104-snap-gene-0.17, maker-scaffold06108-augustus-gene-0.11, maker-scaffold06121-augustus-gene-0.11, maker-scaffold06149-snap-gene-0.29, maker-scaffold06178-augustus-gene-0.12, maker-scaffold06180-augustus-gene-0.17, maker-scaffold06195-augustus-gene-0.7, maker-scaffold06215-snap-gene-0.14, maker-scaffold06241-snap-gene-0.12, maker-scaffold06258-augustus-gene-0.11, maker-scaffold06262-snap-gene-0.16, maker-scaffold06293-snap-gene-0.11, maker-scaffold06293-snap-gene-0.12, maker-scaffold06327-augustus-gene-0.9, maker-scaffold06347-snap-gene-0.21, maker-scaffold06360-augustus-gene-0.17, maker-scaffold06386-augustus-gene-0.17, maker-scaffold06395-snap-gene-0.12, maker-scaffold06396-snap-gene-0.14, maker-scaffold06422-snap-gene-0.6, maker-scaffold06428-snap-gene-0.24, maker-scaffold06432-augustus-gene-0.15,
maker-scaffold06444-augustus-gene-0.12, maker-scaffold06449-augustus-gene-0.18, maker-scaffold06451-augustus-gene-0.21, maker-scaffold06455-snap-gene-0.18, maker-scaffold06465-snap-gene-0.16, maker-scaffold06487-snap-gene-0.14, maker-scaffold06512-snap-gene-0.14, maker-scaffold06515-snap-gene-0.17, maker-scaffold06532-augustus-gene-0.19, maker-scaffold06550-augustus-gene-0.13, maker-scaffold06558-snap-gene-0.13, maker-scaffold06594-augustus-gene-0.17, maker-scaffold06612-snap-gene-0.17, maker-scaffold06620-augustus-gene-0.11, maker-scaffold06625-snap-gene-0.9, maker-scaffold06632-augustus-gene-0.13, maker-scaffold06636-augustus-gene-0.9, maker-scaffold06646-snap-gene-0.13, maker-scaffold06665-augustus-gene-0.11, maker-scaffold06679-snap-gene-0.18, maker-scaffold06681-snap-gene-0.11, maker-scaffold06695-snap-gene-0.15, maker-scaffold06761-snap-gene-0.9, maker-scaffold06773-snap-gene-0.14, maker-scaffold06799-augustus-gene-0.22,
maker-scaffold06835-snap-gene-0.19, maker-scaffold06885-augustus-gene-0.11, maker-scaffold06890-snap-gene-0.9, maker-scaffold06900-augustus-gene-0.12, maker-scaffold06906-snap-gene-0.18, maker-scaffold06925-augustus-gene-0.9, maker-scaffold06945-snap-gene-0.6, maker-scaffold07040-augustus-gene-0.11, maker-scaffold07044-snap-gene-0.11, maker-scaffold07052-snap-gene-0.17, maker-scaffold07057-snap-gene-0.12, maker-scaffold07068-augustus-gene-0.13, maker-scaffold07068-augustus-gene-0.14, maker-scaffold07122-augustus-gene-0.12, maker-scaffold07155-snap-gene-0.14, maker-scaffold07160-snap-gene-0.14, maker-scaffold07234-snap-gene-0.17, maker-scaffold07242-snap-gene-0.8, maker-scaffold07282-snap-gene-0.8, maker-scaffold07307-snap-gene-0.13, maker-scaffold07332-augustus-gene-0.14, maker-scaffold07343-augustus-gene-0.15, maker-scaffold07377-snap-gene-0.17, maker-scaffold07390-snap-gene-0.6, maker-scaffold07397-snap-gene-0.5,
maker-scaffold07415-augustus-gene-0.11, maker-scaffold07420-snap-gene-0.9, maker-scaffold07437-augustus-gene-0.9, maker-scaffold07438-snap-gene-0.20, maker-scaffold07443-augustus-gene-0.7, maker-scaffold07478-augustus-gene-0.12, maker-scaffold07482-snap-gene-0.6, maker-scaffold07555-snap-gene-0.12, maker-scaffold07559-snap-gene-0.17, maker-scaffold07562-snap-gene-0.8, maker-scaffold07568-augustus-gene-0.16, maker-scaffold07591-augustus-gene-0.7, maker-scaffold07609-snap-gene-0.9, maker-scaffold07612-augustus-gene-0.6, maker-scaffold07626-snap-gene-0.7, maker-scaffold07661-augustus-gene-0.12, maker-scaffold07706-snap-gene-0.9, maker-scaffold07716-snap-gene-0.6, maker-scaffold07723-augustus-gene-0.7, maker-scaffold07728-snap-gene-0.13, maker-scaffold07758-augustus-gene-0.10, maker-scaffold07784-augustus-gene-0.7, maker-scaffold07828-augustus-gene-0.15, maker-scaffold07832-augustus-gene-0.4, maker-scaffold07839-augustus-gene-0.6,
maker-scaffold07840-snap-gene-0.12, maker-scaffold07860-augustus-gene-0.8, maker-scaffold07864-augustus-gene-0.21, maker-scaffold07888-snap-gene-0.13, maker-scaffold07919-snap-gene-0.11, maker-scaffold07937-snap-gene-0.19, maker-scaffold07973-snap-gene-0.13, maker-scaffold07994-snap-gene-0.18, maker-scaffold08064-augustus-gene-0.13, maker-scaffold08065-augustus-gene-0.11, maker-scaffold08071-augustus-gene-0.13, maker-scaffold08111-snap-gene-0.10, maker-scaffold08114-snap-gene-0.11, maker-scaffold08119-snap-gene-0.16, maker-scaffold08149-augustus-gene-0.6, maker-scaffold08196-snap-gene-0.10, maker-scaffold08197-augustus-gene-0.9, maker-scaffold08201-snap-gene-0.8, maker-scaffold08212-augustus-gene-0.7, maker-scaffold08241-augustus-gene-0.6, maker-scaffold08261-augustus-gene-0.12, maker-scaffold08268-snap-gene-0.18, maker-scaffold08277-augustus-gene-0.8, maker-scaffold08279-snap-gene-0.14, maker-scaffold08299-augustus-gene-0.10,
maker-scaffold08314-augustus-gene-0.11, maker-scaffold08335-snap-gene-0.15, maker-scaffold08347-augustus-gene-0.10, maker-scaffold08382-augustus-gene-0.4, maker-scaffold08386-augustus-gene-0.7, maker-scaffold08404-snap-gene-0.14, maker-scaffold08419-snap-gene-0.9, maker-scaffold08424-augustus-gene-0.11, maker-scaffold08521-snap-gene-0.3, maker-scaffold08547-augustus-gene-0.10, maker-scaffold08547-snap-gene-0.11, maker-scaffold08589-snap-gene-0.12, maker-scaffold08624-snap-gene-0.14, maker-scaffold08629-augustus-gene-0.7, maker-scaffold08657-augustus-gene-0.11, maker-scaffold08760-augustus-gene-0.9, maker-scaffold08790-snap-gene-0.16, maker-scaffold08793-snap-gene-0.10, maker-scaffold08816-augustus-gene-0.11, maker-scaffold08828-snap-gene-0.8, maker-scaffold08851-snap-gene-0.12, maker-scaffold08855-snap-gene-0.10, maker-scaffold08869-snap-gene-0.13, maker-scaffold08886-augustus-gene-0.8, maker-scaffold08916-augustus-gene-0.5,
maker-scaffold08940-snap-gene-0.10, maker-scaffold08960-augustus-gene-0.6, maker-scaffold09036-snap-gene-0.10, maker-scaffold09069-augustus-gene-0.9, maker-scaffold09089-snap-gene-0.7, maker-scaffold09096-snap-gene-0.15, maker-scaffold09100-augustus-gene-0.9, maker-scaffold09123-snap-gene-0.17, maker-scaffold09156-augustus-gene-0.6, maker-scaffold09231-augustus-gene-0.11, maker-scaffold09312-augustus-gene-0.11, maker-scaffold09316-augustus-gene-0.7, maker-scaffold09322-augustus-gene-0.13, maker-scaffold09364-augustus-gene-0.6, maker-scaffold09365-augustus-gene-0.9, maker-scaffold09380-augustus-gene-0.11, maker-scaffold09380-snap-gene-0.12, maker-scaffold09446-snap-gene-0.13, maker-scaffold09457-snap-gene-0.12, maker-scaffold09463-augustus-gene-0.8, maker-scaffold09565-augustus-gene-0.6, maker-scaffold09579-augustus-gene-0.7, maker-scaffold09606-snap-gene-0.16, maker-scaffold09609-augustus-gene-0.15, maker-scaffold09633-augustus-gene-0.11

Regulon: maker-scaffold10144-snap-gene-0.8 targets
